Organism: Brassica rapa
Source: MapMan bin assignment (PLAZA 5.0)

Genes assigned to this bin (5):
BraA09t40283Z BraA04t16167Z BraA10t43733Z BraA07t29922Z BraA02t05800Z

MapMan bin: Protein homeostasis > ubiquitin-proteasome system > ubiquitin-fold protein conjugation > ubiquitin conjugation (ubiquitylation) > polyubiquitination > Ubc13-Uev1 conjugating E2 complex > component Ubc13
Identifier: 19.2.2.1.5.1.1
Parent bin: Protein homeostasis > ubiquitin-proteasome system > ubiquitin-fold protein conjugation > ubiquitin conjugation (ubiquitylation) > polyubiquitination > Ubc13-Uev1 conjugating E2 complex
